A KEGG organism pathway
Organism: Frigoriglobus tundricola (Prokaryotes > Bacteria > Planctomycetota > Frigoriglobus)
The steps and any description are KEGG's general ones. This genome's genes are matched to them by orthology.

Reaction sequence 1
(1) 5-Phospho-alpha-D-ribose 1-diphosphate + L-Glutamine => 5-Phosphoribosylamine. 5-Phosphoribosylamine + Diphosphate + L-Glutamate <=> L-Glutamine + 5-Phospho-alpha-D-ribose 1-diphosphate + H2O (R01072, EC 2.4.2.14). Catalysed by amidophosphoribosyltransferase: FTUN_3980.
(2) 5-Phosphoribosylamine => 5'-Phosphoribosylglycinamide. ATP + 5-Phosphoribosylamine + Glycine <=> ADP + Orthophosphate + 5'-Phosphoribosylglycinamide (R04144, EC 6.3.4.13). Catalysed by phosphoribosylamine---glycine ligase: FTUN_4252.
(3) 5'-Phosphoribosylglycinamide => 5'-Phosphoribosyl-N-formylglycinamide. 10-Formyltetrahydrofolate + 5'-Phosphoribosylglycinamide <=> Tetrahydrofolate + 5'-Phosphoribosyl-N-formylglycinamide (R04325, EC 2.1.2.2). Catalysed by phosphoribosylglycinamide formyltransferase 1: FTUN_4244.
(4) 5'-Phosphoribosyl-N-formylglycinamide => 2-(Formamido)-N1-(5'-phosphoribosyl)acetamidine. ATP + 5'-Phosphoribosyl-N-formylglycinamide + L-Glutamine + H2O <=> ADP + Orthophosphate + 2-(Formamido)-N1-(5'-phosphoribosyl)acetamidine + L-Glutamate (R04463, EC 6.3.5.3). Catalysed by phosphoribosylformylglycinamidine synthase subunit PurQ / glutaminase: FTUN_1012; phosphoribosylformylglycinamidine synthase subunit PurSL: FTUN_8610.
(5) 2-(Formamido)-N1-(5'-phosphoribosyl)acetamidine => Aminoimidazole ribotide. ATP + 2-(Formamido)-N1-(5'-phosphoribosyl)acetamidine <=> ADP + Orthophosphate + Aminoimidazole ribotide (R04208, EC 6.3.3.1). Catalysed by phosphoribosylformylglycinamidine cyclo-ligase: FTUN_4646.
(6) Aminoimidazole ribotide => 5-Carboxyamino-1-(5-phospho-D-ribosyl)imidazole. ATP + Aminoimidazole ribotide + HCO3- <=> ADP + Orthophosphate + 5-Carboxyamino-1-(5-phospho-D-ribosyl)imidazole (R07404, EC 6.3.4.18). Catalysed by 5-(carboxyamino)imidazole ribonucleotide synthase: FTUN_7354.
(7) 5-Carboxyamino-1-(5-phospho-D-ribosyl)imidazole <=> 1-(5-Phospho-D-ribosyl)-5-amino-4-imidazolecarboxylate (R07405, EC 5.4.99.18). Catalysed by 5-(carboxyamino)imidazole ribonucleotide mutase: FTUN_7352.
(8) 1-(5-Phospho-D-ribosyl)-5-amino-4-imidazolecarboxylate <=> 1-(5'-Phosphoribosyl)-5-amino-4-(N-succinocarboxamide)-imidazole. ATP + 1-(5-Phospho-D-ribosyl)-5-amino-4-imidazolecarboxylate + L-Aspartate <=> ADP + Orthophosphate + 1-(5'-Phosphoribosyl)-5-amino-4-(N-succinocarboxamide)-imidazole (R04591, EC 6.3.2.6). Catalysed by phosphoribosylaminoimidazole-succinocarboxamide synthase: FTUN_1723.
(9) 1-(5'-Phosphoribosyl)-5-amino-4-(N-succinocarboxamide)-imidazole <=> 1-(5'-Phosphoribosyl)-5-amino-4-imidazolecarboxamide. 1-(5'-Phosphoribosyl)-5-amino-4-(N-succinocarboxamide)-imidazole <=> Fumarate + 1-(5'-Phosphoribosyl)-5-amino-4-imidazolecarboxamide (R04559, EC 4.3.2.2). Catalysed by adenylosuccinate lyase: FTUN_8096.
(10) 1-(5'-Phosphoribosyl)-5-amino-4-imidazolecarboxamide => 1-(5'-Phosphoribosyl)-5-formamido-4-imidazolecarboxamide. 10-Formyltetrahydrofolate + 1-(5'-Phosphoribosyl)-5-amino-4-imidazolecarboxamide <=> Tetrahydrofolate + 1-(5'-Phosphoribosyl)-5-formamido-4-imidazolecarboxamide (R04560, EC 2.1.2.3). Catalysed by phosphoribosylaminoimidazolecarboxamide formyltransferase / IMP cyclohydrolase: FTUN_5540.
(11) 1-(5'-Phosphoribosyl)-5-formamido-4-imidazolecarboxamide <=> IMP. IMP + H2O <=> 1-(5'-Phosphoribosyl)-5-formamido-4-imidazolecarboxamide (R01127, EC 3.5.4.10). Catalysed by phosphoribosylaminoimidazolecarboxamide formyltransferase / IMP cyclohydrolase: FTUN_5540.

Reaction sequence 2
(1) IMP => Xanthosine 5'-phosphate. IMP + NAD+ + H2O <=> Xanthosine 5'-phosphate + NADH + H+ (R01130, EC 1.1.1.205). Catalysed by IMP dehydrogenase: FTUN_3235.
(2) Xanthosine 5'-phosphate => GMP. ATP + Xanthosine 5'-phosphate + Ammonia <=> AMP + Diphosphate + GMP (R01230, EC 6.3.5.2). Catalysed by GMP synthase (glutamine-hydrolysing): FTUN_1149. Alternatively: ATP + Xanthosine 5'-phosphate + L-Glutamine + H2O <=> AMP + Diphosphate + GMP + L-Glutamate (R01231, EC 6.3.5.2). Catalysed by GMP synthase (glutamine-hydrolysing): FTUN_1149.
(3) GMP <=> GDP. ATP + GMP <=> ADP + GDP (R00332, EC 2.7.4.8). Catalysed by guanylate kinase: FTUN_0126.
(4) GDP <=> GTP. ATP + GDP <=> ADP + GTP (R00330, EC 2.7.4.6). Catalysed by nucleoside-diphosphate kinase: FTUN_3539.

Reaction sequence 3
(1) IMP => N6-(1,2-Dicarboxyethyl)-AMP. GTP + IMP + L-Aspartate <=> GDP + Orthophosphate + N6-(1,2-Dicarboxyethyl)-AMP (R01135, EC 6.3.4.4). Catalysed by adenylosuccinate synthase: FTUN_3086.
(2) N6-(1,2-Dicarboxyethyl)-AMP => AMP. N6-(1,2-Dicarboxyethyl)-AMP <=> Fumarate + AMP (R01083, EC 4.3.2.2). Catalysed by adenylosuccinate lyase: FTUN_8096.
(3) AMP <=> ADP. ATP + AMP <=> 2 ADP (R00127, EC 2.7.4.3). Catalysed by adenylate kinase: FTUN_5112.
(4) ADP <=> ATP. ATP + NDP <=> ADP + Nucleoside triphosphate (R00331, EC 2.7.4.6). Catalysed by nucleoside-diphosphate kinase: FTUN_3539.

Reaction sequence 4
(1) ADP => dADP. dADP + Thioredoxin disulfide + H2O <=> Thioredoxin + ADP (R02017, EC 1.17.4.1). Catalysed by ribonucleoside-diphosphate reductase alpha chain: FTUN_1443, FTUN_8306; ribonucleoside-diphosphate reductase beta chain: FTUN_8305.
(2) dADP <=> dATP. ATP + dADP <=> ADP + dATP (R01137, EC 2.7.4.6). Catalysed by nucleoside-diphosphate kinase: FTUN_3539.
(3) New starting compound: GDP => dGDP. dGDP + Thioredoxin disulfide + H2O <=> GDP + Thioredoxin (R02019, EC 1.17.4.1). Catalysed by ribonucleoside-diphosphate reductase alpha chain: FTUN_1443, FTUN_8306; ribonucleoside-diphosphate reductase beta chain: FTUN_8305.
(4) dGDP <=> dGTP. ATP + dGDP <=> ADP + dGTP (R01857, EC 2.7.4.6). Catalysed by nucleoside-diphosphate kinase: FTUN_3539.
(5) New starting compound: CDP => dCDP. dCDP + Thioredoxin disulfide + H2O <=> Thioredoxin + CDP (R02024, EC 1.17.4.1). Catalysed by ribonucleoside-diphosphate reductase alpha chain: FTUN_1443, FTUN_8306; ribonucleoside-diphosphate reductase beta chain: FTUN_8305.
(6) dCDP => dCTP. ATP + dCDP <=> ADP + dCTP (R02326, EC 2.7.4.6). Catalysed by nucleoside-diphosphate kinase: FTUN_3539.
(7) New starting compound: UDP => dUDP. dUDP + Thioredoxin disulfide + H2O <=> Thioredoxin + UDP (R02018, EC 1.17.4.1). Catalysed by ribonucleoside-diphosphate reductase alpha chain: FTUN_1443, FTUN_8306; ribonucleoside-diphosphate reductase beta chain: FTUN_8305.
(8) dUDP => dUTP. ATP + dUDP <=> ADP + dUTP (R02331, EC 2.7.4.6). Catalysed by nucleoside-diphosphate kinase: FTUN_3539.

Reaction sequence 5 (genes listed for only part of it)
(1) GMP => Guanosine. GMP + H2O <=> Guanosine + Orthophosphate (R01227, EC 3.1.3.5). Catalysed by 5'-nucleotidase: FTUN_2105; 5'/3'-nucleotidase: FTUN_0352.
(2) Guanosine <=> Guanine. Guanosine + Orthophosphate <=> Guanine + alpha-D-Ribose 1-phosphate (R02147, EC 2.4.2.1). Catalysed by purine-nucleoside phosphorylase: FTUN_1503, FTUN_8688.
(3) Guanine => Xanthine. Reaction R01676. No gene is listed for this step.
(4) Xanthine => Urate. Reaction R02103 or R02107. No gene is listed for this step.

Further reactions
  IMP => Inosine. IMP + H2O <=> Inosine + Orthophosphate (R01126, EC 3.1.3.5). Catalysed by 5'-nucleotidase: FTUN_2105; 5'/3'-nucleotidase: FTUN_0352.
  AMP => Adenosine. AMP + H2O <=> Adenosine + Orthophosphate (R00183, EC 3.1.3.5). Catalysed by 5'-nucleotidase: FTUN_2105; 5'/3'-nucleotidase: FTUN_0352.
  Inosine <=> Hypoxanthine. Inosine + Orthophosphate <=> Hypoxanthine + alpha-D-Ribose 1-phosphate (R01863, EC 2.4.2.1). Catalysed by purine-nucleoside phosphorylase: FTUN_1503, FTUN_8688.
  D-Ribose 5-phosphate => 5-Phospho-alpha-D-ribose 1-diphosphate. ATP + D-Ribose 5-phosphate <=> AMP + 5-Phospho-alpha-D-ribose 1-diphosphate (R01049, EC 2.7.6.1). Catalysed by ribose-phosphate pyrophosphokinase: FTUN_0519.
  1-(5'-Phosphoribosyl)-5-amino-4-imidazolecarboxamide <=> 5-Amino-4-imidazolecarboxyamide. 1-(5'-Phosphoribosyl)-5-amino-4-imidazolecarboxamide + Diphosphate <=> 5-Amino-4-imidazolecarboxyamide + 5-Phospho-alpha-D-ribose 1-diphosphate (R04378, EC 2.4.2.7). Catalysed by adenine phosphoribosyltransferase: FTUN_3543.
  AMP => Adenine. AMP + H2O <=> Adenine + D-Ribose 5-phosphate (R00182, EC 3.2.2.4). Catalysed by AMP nucleosidase: FTUN_6439.
  Hypoxanthine => IMP. IMP + Diphosphate <=> Hypoxanthine + 5-Phospho-alpha-D-ribose 1-diphosphate (R01132, EC 2.4.2.8). Catalysed by hypoxanthine phosphoribosyltransferase: FTUN_5509.
  Adenine <=> Deoxyadenosine. Deoxyadenosine + Orthophosphate <=> Adenine + 2-Deoxy-D-ribose 1-phosphate (R02557, EC 2.4.2.1). Catalysed by purine-nucleoside phosphorylase: FTUN_1503, FTUN_8688.
  dAMP <=> dADP. ATP + dAMP <=> ADP + dADP (R01547, EC 2.7.4.3). Catalysed by adenylate kinase: FTUN_5112.
  dAMP <=> Deoxyadenosine. dAMP + H2O <=> Deoxyadenosine + Orthophosphate (R02088, EC 3.1.3.5). Catalysed by 5'-nucleotidase: FTUN_2105; 5'/3'-nucleotidase: FTUN_0352.
  Deoxyinosine <=> Hypoxanthine. Deoxyinosine + Orthophosphate <=> Hypoxanthine + 2-Deoxy-D-ribose 1-phosphate (R02748, EC 2.4.2.1). Catalysed by purine-nucleoside phosphorylase: FTUN_1503, FTUN_8688.
  AMP <=> Adenine. AMP + Diphosphate <=> Adenine + 5-Phospho-alpha-D-ribose 1-diphosphate (R00190, EC 2.4.2.7). Catalysed by adenine phosphoribosyltransferase: FTUN_3543.
  Adenosine <=> Adenine. Adenosine + Orthophosphate <=> Adenine + alpha-D-Ribose 1-phosphate (R01561, EC 2.4.2.1). Catalysed by purine-nucleoside phosphorylase: FTUN_1503, FTUN_8688.
  Xanthine => Xanthosine 5'-phosphate. Xanthosine 5'-phosphate + Diphosphate <=> Xanthine + 5-Phospho-alpha-D-ribose 1-diphosphate (R02142, EC 2.4.2.8). Catalysed by hypoxanthine phosphoribosyltransferase: FTUN_5509.
  Xanthosine 5'-phosphate => Xanthosine. Xanthosine 5'-phosphate + H2O <=> Xanthosine + Orthophosphate (R02719, EC 3.1.3.5). Catalysed by 5'-nucleotidase: FTUN_2105; 5'/3'-nucleotidase: FTUN_0352.
  Xanthosine <=> Xanthine. Xanthosine + Orthophosphate <=> Xanthine + alpha-D-Ribose 1-phosphate (R02297, EC 2.4.2.1). Catalysed by purine-nucleoside phosphorylase: FTUN_1503, FTUN_8688.
  Oxalureate => Oxamate + Carbamoyl phosphate. Carbamoyl phosphate + Oxamate <=> Orthophosphate + Oxalureate (R02937, EC 2.1.3.5). Catalysed by oxamate carbamoyltransferase: FTUN_2286.
  ADP => P1,P4-Bis(5'-adenosyl)tetraphosphate. ADP + ATP <=> Orthophosphate + P1,P4-Bis(5'-adenosyl)tetraphosphate (R00126, EC 2.7.7.53). Catalysed by ATP adenylyltransferase: FTUN_6393.
  ATP => 3',5'-Cyclic AMP. ATP <=> 3',5'-Cyclic AMP + Diphosphate (R00089, EC 4.6.1.1). Catalysed by adenylate cyclase: FTUN_1533, FTUN_7193, FTUN_7201; adenylate cyclase, class 2: FTUN_8091.
  3',5'-Cyclic AMP => AMP. 3',5'-Cyclic AMP + H2O <=> AMP (R00191, EC 3.1.4.53). Catalysed by 3',5'-cyclic-AMP phosphodiesterase: FTUN_1904, FTUN_7456, FTUN_7488.
  Guanine => GMP. GMP + Diphosphate <=> Guanine + 5-Phospho-alpha-D-ribose 1-diphosphate (R01229, EC 2.4.2.8). Catalysed by hypoxanthine phosphoribosyltransferase: FTUN_5509.
  dGTP => dGMP. dGTP + H2O <=> dGMP + Diphosphate (R01855, EC 3.6.1.-). Catalysed by XTP/dITP diphosphohydrolase: FTUN_2676.
  dGMP <=> Deoxyguanosine. dGMP + H2O <=> Deoxyguanosine + Orthophosphate (R01968, EC 3.1.3.5). Catalysed by 5'-nucleotidase: FTUN_2105; 5'/3'-nucleotidase: FTUN_0352.
  dGMP <=> dGDP. ATP + dGMP <=> ADP + dGDP (R02090, EC 2.7.4.8). Catalysed by guanylate kinase: FTUN_0126.
  N6-Succino-2-amino-2'-deoxyadenylate => dZMP. N6-Succino-2-amino-2'-deoxyadenylate <=> dZMP + Fumarate (R12851, EC 4.3.2.2). Catalysed by adenylosuccinate lyase: FTUN_8096.
  dZMP => dZDP. dZMP + ATP <=> dZDP + ADP (R12852, EC 2.7.4.8). Catalysed by guanylate kinase: FTUN_0126.
  dZDP => dZTP. dZDP + ATP <=> dZTP + ADP (R12853, EC 2.7.4.6). Catalysed by nucleoside-diphosphate kinase: FTUN_3539.
  Deoxyguanosine <=> Guanine. Deoxyguanosine + Orthophosphate <=> Guanine + 2-Deoxy-D-ribose 1-phosphate (R01969, EC 2.4.2.1). Catalysed by purine-nucleoside phosphorylase: FTUN_1503, FTUN_8688.
  dGTP => Deoxyguanosine. dGTP + H2O <=> Deoxyguanosine + Triphosphate (R01856, EC 3.1.5.1). Catalysed by dGTPase: FTUN_6390.
  Guanosine 3',5'-bis(diphosphate) <=> GDP. Guanosine 3',5'-bis(diphosphate) + H2O <=> GDP + Diphosphate (R00336, EC 3.1.7.2). Catalysed by guanosine-3',5'-bis(diphosphate) 3'-pyrophosphohydrolase: FTUN_8589.
  GTP => 3',5'-Cyclic GMP. GTP <=> 3',5'-Cyclic GMP + Diphosphate (R00434, EC 4.6.1.1). Catalysed by adenylate cyclase: FTUN_1533, FTUN_7193, FTUN_7201; adenylate cyclase, class 2: FTUN_8091.
  IDP <=> ITP. ATP + IDP <=> ADP + ITP (R00722, EC 2.7.4.6). Catalysed by nucleoside-diphosphate kinase: FTUN_3539.
  ITP => IMP. ITP + H2O <=> IMP + Diphosphate (R00720, EC 3.6.1.66). Catalysed by XTP/dITP diphosphohydrolase: FTUN_2676.
  ADP-ribose => D-Ribose 5-phosphate. ADP-ribose + H2O <=> AMP + D-Ribose 5-phosphate (R01054, EC 3.6.1.13, 3.6.1.-). Catalysed by ADP-ribose diphosphatase: FTUN_0262.
  alpha-D-Ribose 1-phosphate <=> D-Ribose 5-phosphate (R01057, EC 5.4.2.2). Catalysed by phosphoglucomutase: FTUN_0413, FTUN_2166, FTUN_6702.
  XTP => Xanthosine 5'-phosphate. XTP + H2O <=> Xanthosine 5'-phosphate + Diphosphate (R02720, EC 3.6.1.66). Catalysed by XTP/dITP diphosphohydrolase: FTUN_2676.
  dIDP <=> dITP. ATP + dIDP <=> ADP + dITP (R03530, EC 2.7.4.6). Catalysed by nucleoside-diphosphate kinase: FTUN_3539.
  dITP => 2'-Deoxyinosine 5'-phosphate. dITP + H2O <=> 2'-Deoxyinosine 5'-phosphate + Diphosphate (R03531, EC 3.6.1.66). Catalysed by XTP/dITP diphosphohydrolase: FTUN_2676.
  3'-AMP => Adenosine. 3'-AMP + H2O <=> Adenosine + Orthophosphate (R01562, EC 3.1.3.6). Catalysed by 5'/3'-nucleotidase: FTUN_0352.
  Guanosine 3'-phosphate => Guanosine. Guanosine 3'-phosphate + H2O <=> Guanosine + Orthophosphate (R02148, EC 3.1.3.6). Catalysed by 5'/3'-nucleotidase: FTUN_0352.
  Sulfate => Adenylyl sulfate. ATP + Sulfate <=> Diphosphate + Adenylyl sulfate (R00529, EC 2.7.7.4). Catalysed by bifunctional enzyme CysN/CysC: FTUN_8337; sulfate adenylyltransferase subunit 2: FTUN_8336.
  Adenylyl sulfate => 3'-Phosphoadenylyl sulfate. ATP + Adenylyl sulfate <=> ADP + 3'-Phosphoadenylyl sulfate (R00509, EC 2.7.1.25). Catalysed by adenylylsulfate kinase: FTUN_4962; bifunctional enzyme CysN/CysC: FTUN_8337.
  Adenylyl sulfate => P1,P4-Bis(5'-adenosyl)tetraphosphate. Adenylyl sulfate + ATP <=> Sulfate + P1,P4-Bis(5'-adenosyl)tetraphosphate (R01618, EC 2.7.7.53). Catalysed by ATP adenylyltransferase: FTUN_6393.

Compounds on the reference map, across all species
ATP; ADP; CO2; Ammonia; AMP; GDP; Glycine; DNA; GTP; RNA; Glyoxylate; 3'-Phosphoadenylyl sulfate; Adenosine 3',5'-bisphosphate; Sulfate; L-Glutamine; ITP; Urea; IDP; D-Ribose 5-phosphate; 5-Phospho-alpha-D-ribose 1-diphosphate; IMP; dATP; GMP; Adenine; Carbamoyl phosphate; dADP; Oxalate; Adenosine; Adenylyl sulfate; Guanine; Hypoxanthine; dGTP; HCO3-; Inosine; ADP-ribose; Deoxyguanosine; dAMP; dGDP; dGMP; Urate; Xanthine; Guanosine; Allantoate; Deoxyadenosine; 3',5'-Cyclic AMP; (S)-Ureidoglycolate; alpha-D-Ribose 1-phosphate; Xanthosine 5'-phosphate; XTP; Oxalureate; 3',5'-Cyclic GMP; Guanosine 3',5'-bis(diphosphate); P1,P4-Bis(5'-adenosyl)tetraphosphate; P1,P4-Bis(5'-guanosyl) tetraphosphate; dIDP; dITP; 3'-AMP; Oxamate; Xanthosine; (S)-Ureidoglycine; (R)(-)-Allantoin; (S)-Allantoin; 2',3'-Cyclic AMP; N-Formiminoglycine; 5-Phosphoribosylamine; Aminoimidazole ribotide; Adenosine tetraphosphate; Inosine 5'-tetraphosphate; N6-(1,2-Dicarboxyethyl)-AMP; 5'-Phosphoribosylglycinamide; 5-Amino-4-imidazolecarboxyamide; 5'-Phosphoribosyl-N-formylglycinamide; P1,P4-Bis(5'-xanthosyl) tetraphosphate; Guanosine 3'-diphosphate 5'-triphosphate; 2-(Formamido)-N1-(5'-phosphoribosyl)acetamidine; 1-(5'-Phosphoribosyl)-5-amino-4-imidazolecarboxamide; 1-(5'-Phosphoribosyl)-5-formamido-4-imidazolecarboxamide; 1-(5-Phospho-D-ribosyl)-5-amino-4-imidazolecarboxylate; 1-(5'-Phosphoribosyl)-5-amino-4-(N-succinocarboxamide)-imidazole; 5-Aminoimidazole; Deoxyinosine; Urate-3-ribonucleoside; 5-Ureido-4-imidazole carboxylate; 5-Amino-4-imidazole carboxylate; Acetyl adenylate; Guanosine 3'-phosphate; 2',3'-Cyclic GMP; Imidazolone; 2'-Deoxyinosine 5'-phosphate; P1,P3-Bis(5'-adenosyl) triphosphate; 5'-Benzoylphosphoadenosine; 5'-Butyrylphosphoinosine; 5-Hydroxyisourate; 5-Hydroxy-2-oxo-4-ureido-2,5-dihydro-1H-imidazole-5-carboxylate; 5-Carboxyamino-1-(5-phospho-D-ribosyl)imidazole; N6-Succino-2-amino-2'-deoxyadenylate; dZMP; dZDP; dZTP; 8-Hydroxyadenine; 2,8-Dihydroxyadenine

The pathway described above: Purine metabolism - Frigoriglobus tundricola
KEGG pathway ftj00230
Class: Metabolism > Nucleotide metabolism

Modules complete in this genome
  De novo purine biosynthesis, PRPP + glutamine => IMP (M00048)
  Adenine ribonucleotide biosynthesis, IMP => ADP,ATP (M00049)
  Guanine ribonucleotide biosynthesis, IMP => GDP,GTP (M00050)
  Deoxyribonucleotide biosynthesis, ADP/GDP/CDP/UDP => dATP/dGTP/dCTP/dUTP (M00053)
  PRPP biosynthesis, ribose-5P => PRPP (M00005)

Related pathways
  Pentose phosphate pathway; Arginine biosynthesis; Alanine, aspartate and glutamate metabolism; Glycine, serine and threonine metabolism; Histidine metabolism; Glyoxylate and dicarboxylate metabolism; Thiamine metabolism; Riboflavin metabolism; Folate biosynthesis
